Organism: Xenopus tropicalis

Ligands in cell-cell communication lists:
1. prl: listed by ConnectomeDB2025; inferred from the human pair; PMID 22325776

Receptor: prlr